Organism: Zostera marina
Source: MapMan bin assignment (PLAZA 5.0)

Genes assigned to this bin (1):
- Zosma02g07240

MapMan bin: RNA biosynthesis > RNA polymerase II-dependent transcription > transcription co-activation > SAGA complex > DUB histone deubiquitinating module > component SGF11
Identifier: 15.3.4.3.2.1
Parent bin: RNA biosynthesis > RNA polymerase II-dependent transcription > transcription co-activation > SAGA complex > DUB histone deubiquitinating module
